L-histidine biosynthesis in Methylobacterium planeticum

Class: Amino-acid biosynthesis. Proteins placed by automatic annotation (unreviewed entries).

Sub-pathway: L-histidine from 5-phospho-alpha-D-ribose 1-diphosphate
Step 1 of 9: ATP phosphoribosyltransferase (EC 2.4.2.17). Genes: hisG (F6X51_02840, A0A6N6MX28)
  1-(5-phospho-beta-D-ribosyl)-ATP + diphosphate = 5-phospho-alpha-D-ribose 1-diphosphate + ATP [RHEA:18473]
Step 2 of 9: phosphoribosyl-ATP diphosphatase (EC 3.6.1.31). Genes: hisE (F6X51_07180, A0A6N6MWA6)
  1-(5-phospho-beta-D-ribosyl)-ATP + H2O = 1-(5-phospho-beta-D-ribosyl)-5'-AMP + diphosphate + H(+) [RHEA:22828]
Step 3 of 9: phosphoribosyl-AMP cyclohydrolase (EC 3.5.4.19); phosphoribosyl-ATP diphosphatase (EC 3.6.1.31). Genes: hisI (F6X51_07415, A0A6N6MRL8)
  1-(5-phospho-beta-D-ribosyl)-5'-AMP + H2O = 1-(5-phospho-beta-D-ribosyl)-5-[(5-phospho-beta-D-ribosylamino)methylideneamino]imidazole-4-carboxamide [RHEA:20049]
  1-(5-phospho-beta-D-ribosyl)-ATP + H2O = 1-(5-phospho-beta-D-ribosyl)-5'-AMP + diphosphate + H(+) [RHEA:22828]
Step 4 of 9: 1-(5-phosphoribosyl)-5-[(5-phosphoribosylamino)methylideneamino]imidazole-4-carboxamide isomerase (EC 5.3.1.16). Genes: hisA (F6X51_07170, A0A6N6MTZ1)
  1-(5-phospho-beta-D-ribosyl)-5-[(5-phospho-beta-D-ribosylamino)methylideneamino]imidazole-4-carboxamide = 5-[(5-phospho-1-deoxy-D-ribulos-1-ylimino)methylamino]-1-(5-phospho-beta-D-ribosyl)imidazole-4-carboxamide [RHEA:15469]
Step 5 of 9: imidazole glycerol-phosphate synthase (EC 4.3.2.10). Genes: hisF (F6X51_07175, A0A6N6MZA1)
  5-[(5-phospho-1-deoxy-D-ribulos-1-ylimino)methylamino]-1-(5-phospho-beta-D-ribosyl)imidazole-4-carboxamide + L-glutamine = D-erythro-1-(imidazol-4-yl)glycerol 3-phosphate + 5-amino-1-(5-phospho-beta-D-ribosyl)imidazole-4-carboxamide + L-glutamate + H(+) [RHEA:24793]
Step 5 of 9: imidazole glycerol-phosphate synthase (EC 4.3.2.10); glutaminase (EC 3.5.1.2). Genes: hisH (F6X51_07165, A0A6N6MXW3)
  5-[(5-phospho-1-deoxy-D-ribulos-1-ylimino)methylamino]-1-(5-phospho-beta-D-ribosyl)imidazole-4-carboxamide + L-glutamine = D-erythro-1-(imidazol-4-yl)glycerol 3-phosphate + 5-amino-1-(5-phospho-beta-D-ribosyl)imidazole-4-carboxamide + L-glutamate + H(+) [RHEA:24793]
  L-glutamine + H2O = L-glutamate + NH4(+) [RHEA:15889]
Step 6 of 9: imidazoleglycerol-phosphate dehydratase (EC 4.2.1.19). Genes: hisB (F6X51_07155, A0A6N6MVI1)
  D-erythro-1-(imidazol-4-yl)glycerol 3-phosphate = 3-(imidazol-4-yl)-2-oxopropyl phosphate + H2O [RHEA:11040]
Step 7 of 9: histidinol-phosphate transaminase (EC 2.6.1.9). Genes: hisC (F6X51_03635, A0A6N6MZE4)
  L-histidinol phosphate + 2-oxoglutarate = 3-(imidazol-4-yl)-2-oxopropyl phosphate + L-glutamate [RHEA:23744]
Step 9 of 9: histidinol dehydrogenase (EC 1.1.1.23). Genes: hisD (F6X51_03585, A0A6N6N0I2)
  L-histidinol + 2 NAD(+) + H2O = L-histidine + 2 NADH + 3 H(+) [RHEA:20641]
